Pathway: Phenylalanine metabolism - Leeuwenhoekiella palythoae
KEGG pathway lpal00360
Organism: Leeuwenhoekiella palythoae (Prokaryotes > Bacteria > Bacteroidota > Leeuwenhoekiella)
Genes are placed on KEGG's reference pathway by orthology. The organism may not use every step.
Only part of this genome's gene assignments is listed here.
Class: Metabolism > Amino acid metabolism

Reactions:
(3S)-3-Hydroxyadipyl-CoA => 3-Oxoadipyl-CoA. (3S)-3-Hydroxyadipyl-CoA + NAD+ <=> 3-Oxoadipyl-CoA + NADH + H+ (R06941, EC 1.1.1.157). Catalysed by 3-hydroxybutyryl-CoA dehydrogenase: LDL79_17025.
Phenylpyruvate <=> L-Phenylalanine. L-Phenylalanine + 2-Oxoglutarate <=> Phenylpyruvate + L-Glutamate (R00694, EC 2.6.1.1, 2.6.1.9). Catalysed by aspartate aminotransferase: LDL79_04340, LDL79_12275; histidinol-phosphate aminotransferase: LDL79_15730, hisC (LDL79_16225).
D-Phenylalanine => Phenylpyruvate. D-Phenylalanine + H2O + Quinone <=> Phenylpyruvate + Ammonia + Hydroquinone (R01374, EC 1.4.5.1). Catalysed by D-amino-acid dehydrogenase: LDL79_09585.
Phenylpyruvate => 2-Hydroxyphenylacetate. Phenylpyruvate + Oxygen <=> 2-Hydroxyphenylacetate + CO2 (R01372, EC 1.13.11.27). Catalysed by 4-hydroxyphenylpyruvate dioxygenase: hppD (LDL79_07940).
2-Phenylacetamide => Phenylacetic acid. 2-Phenylacetamide + H2O <=> Phenylacetic acid + Ammonia (R02540, EC 3.5.1.4). Catalysed by amidase: LDL79_13820.
L-Phenylalanine => 2-Phenylacetamide. L-Phenylalanine + Oxygen <=> 2-Phenylacetamide + CO2 (R00698, EC 1.11.1.21). Catalysed by catalase-peroxidase: katG (LDL79_04220).
L-Phenylalanine => L-Tyrosine. Tetrahydrobiopterin + L-Phenylalanine + Oxygen <=> Dihydrobiopterin + L-Tyrosine + H2O (R01795, EC 1.14.16.1). Catalysed by phenylalanine-4-hydroxylase: LDL79_10415.
